# Carbapenem biosynthesis - Fontisubflavum oceani
KEGG pathway rhoc00332
Organism: Fontisubflavum oceani (Prokaryotes > Bacteria > Alphaproteobacteria > Fontisubflavum)
Genes are placed on KEGG's reference pathway by orthology. The organism may not use every step.
Class: Metabolism > Biosynthesis of other secondary metabolites

Carbapenems are broad-spectrum beta-lactam antibiotics, which are often considered as the antibiotics of last resort. A naturally occurring carbapenem, thienamycin, was first discovered in Streptomyces cattleya. This diagram shows how a simple carbapenem, carbapenem-3-carboxylate, is synthesized from malonyl-CoA and pyrroline-5-carboxylate. For structurally complex carbapenems, such as thienamycin, olivanic acid, epi-thienamycin and carbapenems of the OA-6129 group, uncertainty remains about the mechanism and timing for the inversion of the C-5 carbapenam bridgehead, the desaturation of the C-2/C-3 bond and the attachment of the C-2 and C-6 side chains.

## Reactions
* L-Glutamate => L-Glutamyl 5-phosphate. ATP + L-Glutamate <=> ADP + L-Glutamyl 5-phosphate (R00239, EC 2.7.2.11). Catalysed by glutamate 5-kinase: proB (QTA57_13565).
* L-Glutamyl 5-phosphate => L-Glutamate 5-semialdehyde. L-Glutamate 5-semialdehyde + Orthophosphate + NADP+ <=> L-Glutamyl 5-phosphate + NADPH + H+ (R03313, EC 1.2.1.41). Catalysed by glutamate-5-semialdehyde dehydrogenase: QTA57_13570.
